TRIF (TICAM1)-mediated TLR4 signaling

Organism: Bos taurus
Source: Reactome R-BTA-937061; GO: TRIF-dependent toll-like receptor signaling pathway (GO:0035666)

Inferred computationally, by protein orthology, from the curated human pathway; names of forms and residue numbers follow that pathway's proteins.

Parent pathway: MyD88-independent TLR4 cascade
Contains the pathways:
- Activation of IRF3, IRF7 mediated by TBK1, IKKε (IKBKE)
- MAP kinase activation
- TAK1-dependent IKK and NF-kappa-B activation
- TRIF-mediated programmed cell death
- TRAF6-mediated induction of TAK1 complex within TLR4 complex
- IKK complex recruitment mediated by RIP1

PMID: 14517278, 14739303, 15814722, 14530355, 12855817, 28427457

Participating genes (sub-pathways included) (95): A0A3Q1MNG1, A0A3Q1MWF9, A0A3Q1NIT7, AGER, ALPK1, APP, ATF1, BIRC2, BIRC3, CASP8, CD14, CHUK, CREB1, DUSP3, DUSP4, DUSP6, DUSP7, E1BKA8, F1N177, FADD, FOS, HMGB1, IKBIP, IKBKB, IKBKE, IKBKG, IRAK1, IRAK2, IRF3, JUN, LRRC14, LY96, MAP2K4, MAP2K6, MAP3K7, MAP3K8, MAPK1, MAPK11, MAPK14, MAPK3, MAPK7, MAPK8, MAPK9, MAPKAPK2, MAPKAPK3, N4BP1, NFKB1, NFKB2, NFKBIA, NFKBIB, NKIRAS1, NKIRAS2, NLRC5, NLRX1, NOD2, OPTN, PPP2CA, PPP2CB, PPP2R1A, PPP2R1B, PPP2R5D, PTPN11, RELA, RIPK1, RIPK2, RPS27A, RPS6KA1, RPS6KA2, RPS6KA3, RPS6KA5, S100A12, S100B, SARM1, TAB1, TAB2, TAB3, TANK, TBK1, TICAM2, TIFA, TLR4, TNIP2, TRAF2, TRAF3, TRAF6, UBA52, UBB, UBC, UBE2D1, UBE2D2, UBE2D3, UBE2N, UBE2V1, USP14, VRK3